Organism: Petropleomorpha daqingensis. Proteins placed by automatic annotation (unreviewed entries).

Sub-pathway: alpha-ribazole from 5,6-dimethylbenzimidazole
Step 1 of 2: nicotinate-nucleotide--dimethylbenzimidazole phosphoribosyltransferase (EC 2.4.2.21). Genes: cobT (GGQ55_002271, A0A853CJ48)
  5,6-dimethylbenzimidazole + nicotinate beta-D-ribonucleotide = alpha-ribazole 5'-phosphate + nicotinate + H(+) [RHEA:11196]

Pathway: alpha-ribazole biosynthesis (nucleoside biosynthesis) in Petropleomorpha daqingensis.
